Beta-alanine betaine biosynthesis

Organism: Vicia faba var. faba
Source: Plant Reactome R-VFA-1119528; GO: amino-acid betaine biosynthetic process (GO:0006578)

Inferred computationally, by protein orthology, from the curated rice pathway; names of forms and residue numbers follow that pathway's proteins.

Parent pathway: Amino acid biosynthesis

Steps in order:

Step 1: Beta-alanine methylation
Inputs: AdoMet + b-Ala
Outputs: N-methyl-beta-alanine + AdoHcy
Compartment: cytosol
Enzyme or catalyst: Vfaba.Hedin2.R1.1g086560, amine N-methyltransferase activity (EC 2.1.1.49)
Where:
  AdoMet = S-adenosyl-L-methionine zwitterion
  b-Ala = beta-alanine zwitterion
  AdoHcy = S-adenosyl-L-homocysteine zwitterion
Follows, from another pathway: Conversion of 3-aminopropionaldehyde to beta-alanine (in Beta-alanine biosynthesis I)
Followed by: step 2

Step 2: N-methyl-beta-alanine methylation
Inputs: N-methyl-beta-alanine + AdoMet
Outputs: N,N-dimethyl-beta-alanine + AdoHcy
Compartment: cytosol
Followed by: step 3

Step 3: beta-alanine-betaine biosynthesis
Inputs: N,N-dimethyl-beta-alanine + AdoMet
Outputs: beta-alanine betaine + AdoHcy
Compartment: cytosol

Members (1): Vfaba.Hedin2.R1.1g086560